One subsystem of EMBL GEMs Nautilia profundicola AmH, a genome-scale metabolic model of Nautilia profundicola AmH: 8 reactions and 7 genes.
The model file names no subsystems; reactions are grouped by the subsystem or pathway that their identifiers have in BiGG, VMH, KEGG or MetaCyc, so a group may be only a fragment of its pathway.

- Chorismate + H+ + IMP + Phosphoenolpyruvate => CO2 + 2 Phosphate + Pyruvate + Futalosine in the cytosol. Futalosine synthase, no gene assigned.
- H2O + Futalosine => Hypoxanthine + De-hypoxanthine futalosine in the cytosol. Futalosine hydrolase (EC 3.2.2.26), no gene assigned.
- 2 S-Adenosyl-L-methionine + 2 Flavodoxin reduced + De-hypoxanthine futalosine => 2 5'-Deoxyadenosine + 2 Flavodoxin semi oxidized + 2 L-Methionine + Cyclic de-hypoxanthine futalosine in the cytosol. Dehypoxanthinylfutalosine cyclase, encoded by WP_015902101.1 or WP_041361568.1.
- Cyclic de-hypoxanthine futalosine => 1,4-Dihydroxy-2-naphthoate + D-Glyceraldehyde in the cytosol. 1,4-dihydroxy-6-naphthoate synthase, encoded by WP_015902143.1.
- 4-Amino-5-hydroxymethyl-2-methylpyrimidine + UTP => 4-Amino-2-methyl-5-phosphomethylpyrimidine + H+ + UDP in the cytosol. Hydroxymethylpyrimidine kinase (UTP), encoded by WP_012664012.1.
- FADH2 + H+ + 5,10-Methylenetetrahydrofolate => 5-Methyltetrahydrofolate + FAD in the cytosol. 5,10-methylenetetrahydrofolate reductase (FADH2) (EC 1.7.99.5), encoded by WP_015901803.1.
- D-4'-Phosphopantothenate + CTP + L-Cysteine => N-((R)-4-Phosphopantothenoyl)-L-cysteine + CDP + H+ + Phosphate in the cytosol. Phosphopantothenate-cysteine ligase (EC 6.3.2.5), encoded by WP_015902183.1.
- 3 FAD + Protoporphyrinogen IX => 3 FADH2 + Protoporphyrin in the cytosol. Protoporphyrinogen oxidase (anaerobic, FAD), encoded by WP_015902475.1.

Subsystem: Vitamins and Cofactor Biosynthesis